Protein sumoylation in Vitis vinifera

Class: Protein modification. Proteins placed by automatic annotation (unreviewed entries).

Other members. Genes: VIT_03s0038g04320 (D7U4M8), VIT_06s0004g03180 (F6GTZ0), VIT_19s0014g02100 (F6H212)
